ZNF835: predicted functional interactions
Reactome functional interaction network. Organism: Homo sapiens.

ZNF835 has a predicted functional interaction (classifier score) with HOXB1 (0.91), ZBTB41 (0.89), ZFP2 (0.89), ZKSCAN1 (0.89), ZKSCAN4 (0.89), ZKSCAN8 (0.89), ZNF121 (0.96), ZNF165 (0.89), ZNF18 (0.89), ZNF202 (0.97), ZNF213 (0.89), ZNF215 (0.89), ZNF232 (0.89), ZNF239 (0.89), ZNF254 (0.91), ZNF263 (0.89), ZNF275 (0.89), ZNF287 (0.89), ZNF322 (0.91), ZNF343 (0.93), ZNF362 (0.89), ZNF394 (0.89), ZNF396 (0.89), ZNF397 (0.89), ZNF429 (0.91), ZNF444 (0.89), ZNF446 (0.89), ZNF449 (0.89), ZNF497 (0.96), ZNF500 (0.89), ZNF524 (0.93), ZNF526 (0.88), ZNF552 (0.96), ZNF575 (0.89), ZNF621 (0.89), ZNF629 (0.96), ZNF681 (0.91), ZNF697 (0.89), ZNF71 (0.96), ZNF75D (0.89), ZNF768 (0.95), ZNF792 (0.93), ZNF829 (0.89), ZNF83 (0.89), ZNF837 (0.96), ZNF883 (0.89), ZNF93 (0.91), ZSCAN16 (0.89), ZSCAN20 (0.88), ZSCAN22 (0.91), ZSCAN23 (0.89), ZSCAN25 (0.89), ZSCAN26 (0.90), ZSCAN29 (0.89), ZSCAN30 (0.89), ZSCAN31 (0.89), ZSCAN32 (0.89), ZSCAN4 (0.89), ZSCAN5A (0.89), ZSCAN5B (0.89), ZSCAN9 (0.89).